Fructose and mannose metabolism in Mycobacterium farcinogenes
Subsystem of 1802.11 (emmamglass/ProbioticsAndWomensHealth), a genome-scale metabolic model of Mycobacterium farcinogenes. It holds 17 reactions and 27 genes.
The model file names no subsystems; reactions are grouped by the subsystem or pathway that their identifiers have in BiGG, VMH, KEGG or MetaCyc, so a group may be only a fragment of its pathway.
The model names genes by KEGG entries, such as marf:CJ739_2575. These are probably homologs, not this organism's own genes.

reaction | equation | compartment | EC | gene rule | PMID
beta-D-Fructan fructohydrolase | Levan + H2O <-> D-Fructose | cytosol | 3.2.1.80 | marf:CJ739_2575 | -
ATP:D-fructose 6-phosphotransferase | D-Fructose + ATP <-> 6-O-phosphonato-beta-D-fructofuranose + ADP + H+ | cytosol | 2.7.1.1, 2.7.1.4 | micg:GJV80_01630 or myv:G155_06640 | -
D-mannose-6-phosphate aldose-ketose-isomerase | D-mannose-6-phosphate <-> 6-O-phosphonato-beta-D-fructofuranose | cytosol | 5.3.1.8 | cch:Cag_0518 or mft:XA26_18730 or psuu:Psuf_023610 | -
Diphosphate:Beta-D-Fructose-6-Phosphate 1-Phosphotransferase | PPi + 6-O-phosphonato-beta-D-fructofuranose <-> Phosphate + H+ + 1,6-di-O-phosphonato-beta-D-fructofuranose | cytosol | 2.7.1.90 | myv:G155_11355 | -
D-Glucitol:NAD+ 2-oxidoreductase | Sorbitol + NAD <-> NADH + H+ + D-Fructose | cytosol | 1.1.1.124, 1.1.1.138, 1.1.1.14 | myv:G155_12060 or mgo:AFA91_24330 or mva:Mvan_5590 | -
Protein-N(pai)-phosphohistidine:sugar N(pai)-phosphotransferase | Protein N-pros-phosphohistidine + D-Fructose <-> Protein histidine + D-fructose-1-phosphate | cytosol | 2.7.1.69 | myv:G155_00330 | -
D-Fructose 1-phosphate D-glyceraldehyde-3-phosphate-lyase | D-fructose-1-phosphate <-> Glycerone-phosphate + D-Glyceraldehyde | cytosol | 4.1.2.13 | myv:G155_03790 or myv:G155_16030 | -
L-Fuculose-1-Phosphate Lactaldehyde-Lyase | L-Fuculose1-phosphate <-> L-Lactaldehyde + Glycerone-phosphate | cytosol | 4.1.2.17 | myv:G155_09780 or halc:EY643_13550 | -
ATP:D-glyceraldehyde 3-phosphotransferase | ATP + D-Glyceraldehyde <-> ADP + H+ + Glyceraldehyde3-phosphate | cytosol | 2.7.1.28 | sna:Snas_4072 | -
Fructose-1-Phosphate Kinase | ATP + D-fructose-1-phosphate <-> ADP + H+ + D-fructose-1,6-bisphosphate | cytosol | 2.7.1.56 | myv:G155_00335 | -
Protein-N(pai)-phosphohistidine:sugar N(pai)-phosphotransferase | beta-D-Mannose + Protein N-pros-phosphohistidine <-> D-mannose-6-phosphate + Protein histidine | cytosol | 2.7.1.69 | lzh:D1B17_12095 | -
D-Mannose 6-phosphate 1,6-phosphomutase | D-Mannose1-phosphate <-> D-mannose-6-phosphate | cytosol | 5.4.2.8 | mft:XA26_18710 or myv:G155_08855 | -
Protein-N(pai)-phosphohistidine:sugar N(pai)-phosphotransferase | D-Mannitol + Protein N-pros-phosphohistidine <-> 1-O-phosphonato-D-mannitol + Protein histidine | cytosol | 2.7.1.69 | dat:HRM2_08670 or mdu:MDUV_46570 | -
Mannose-1-Phosphate Guanylyltransferase | D-Mannose1-phosphate + GTP -> GDP-mannose + PPi | cytosol | 2.7.7.13 | cch:Cag_0518 or myv:G155_09315 | -
GDP-D-mannose 4,6-dehydratase | GDP-mannose -> H2O + GDP-4-dehydro-D-rhamnose | cytosol | 4.2.1.47 | gom:D7316_04700 | -
GDP-L-fucose synthase | GDP-4-dehydro-D-rhamnose + NADPH + H+ <-> GDP-L-fucose + NADP | cytosol | 1.1.1.271 | rop:ROP_pKNR-00790 | -
D-Allose-6-Phosphate Aldose-Ketose-Isomerase | D-Allose 6-phosphate <-> Allulose 6-phosphate | cytosol | 5.3.1.- | myv:G155_19775 or myn:MyAD_03460 | -

Genes: micg:GJV80_01630, myv:G155_06640, marf:CJ739_2575, cch:Cag_0518, myv:G155_09315, mft:XA26_18730, psuu:Psuf_023610, myv:G155_12060, mgo:AFA91_24330, mva:Mvan_5590, myv:G155_03790, myv:G155_16030, rop:ROP_pKNR-00790, myv:G155_00330, myv:G155_09780, halc:EY643_13550, lzh:D1B17_12095, myv:G155_19775, myn:MyAD_03460, gom:D7316_04700, dat:HRM2_08670, mdu:MDUV_46570, mft:XA26_18710, myv:G155_08855, myv:G155_00335, myv:G155_11355, sna:Snas_4072